Type II secretion/Type IV pili in Mycetocola zhujimingii CGMCC 1.16372

Genome GCF_003065425.1 (Actinomycetota); 7 of 27 orthologous groups present.

- GspE, Type II secretion system/type IV pilus assembly ATPase GspE/PulE/PilB (COG2804): C3E77_RS11805 (WP_108393308.1, 556 aa)
- GspF, Type II secretion system/type IV pilus membrane platform protein GspF/PulF/PilC (COG1459): C3E77_RS11795 (WP_158270298.1, 409 aa)
- GspL, Type II secretion system/type IV pilus alignment protein GspL/PulL/PilM (COG4972): C3E77_RS11765 (WP_108391809.1, 349 aa)
- GspO, Type II secretion system/type IV prepilin peptidase GspO/PulO/PilD (COG1989): C3E77_RS11770 (WP_108391810.1, 284 aa)
- GspO, Type II secretion system/type IV prepilin peptidase GspO/PulO/PilD (COG2165): C3E77_RS11785 (WP_108391813.1, 454 aa)
- PilO, Type II secretion system/type IV pilus alignment protein PilO (COG3167): C3E77_RS11755 (WP_108391807.1, 233 aa)
- PilT, Type IV pilus retraction ATPase PilT/PilU (COG2805): C3E77_RS11800 (WP_269467311.1, 511 aa)
Not found in this genome: EpsS (COG6003), FimT (COG4970), GspC (COG3031), GspD (COG1450), GspM (COG3166), GspN (COG6001), GspS (COG6002), ComE (COG4796), PulJ (COG4795), FimV (COG3170), PilA (COG4969), PilE (COG4968), PilF (COG3063), PilJ (COG6004), PilV (COG4967), PilW (COG4966), PilX (COG4726), PilY1 (COG3419), PilX2 (COG6006), PilY2 (COG6005)
